Glutathione metabolism in Pilimelia anulata

Class: Sulfur metabolism. Proteins placed by automatic annotation (unreviewed entries).

Member: glutathione gamma-glutamate hydrolase (EC 3.4.19.13); gamma-glutamyltransferase (EC 2.3.2.2). Genes: ggt (GCM10010123_35240, A0A8J3BGM0)
  glutathione + H2O = L-cysteinylglycine + L-glutamate [RHEA:28807]
  an S-substituted glutathione + H2O = an S-substituted L-cysteinylglycine + L-glutamate [RHEA:59468]
  an N-terminal (5-L-glutamyl)-[peptide] + an alpha-amino acid = 5-L-glutamyl amino acid + an N-terminal L-alpha-aminoacyl-[peptide] [RHEA:23904]
